Pathway: Steroid degradation - Paracoccus sp. Arc7-R13
KEGG pathway parr00984
Organism: Paracoccus sp. Arc7-R13 (Prokaryotes > Bacteria > Alphaproteobacteria > Paracoccus)
Projected from a reference pathway through KEGG orthologs, so not all of it need apply to this organism.
Class: Metabolism > Xenobiotics biodegradation and metabolism

[Reactions]
- 3-[(3aS,4S,5R,7aS)-5-Hydroxy-7a-methyl-1-oxooctahydro-1H-inden-4-yl]-3-oxopropanoyl-CoA => Acetyl-CoA + (3aS,4S,5R,7aS)-5-Hydroxy-7a-methyl-1-oxooctahydro-1H-indene-4-carboxyl-CoA. 3-[(3aS,4S,5R,7aS)-5-Hydroxy-7a-methyl-1-oxooctahydro-1H-inden-4-yl]-3-oxopropanoyl-CoA + CoA <=> (3aS,4S,5R,7aS)-5-Hydroxy-7a-methyl-1-oxooctahydro-1H-indene-4-carboxyl-CoA + Acetyl-CoA (R13479, EC 2.3.1.16). Catalysed by acetyl-CoA acyltransferase: EOJ32_03580.
- 9-Carboxy-6-methyl-3,7-dioxononanoyl-CoA => Acetyl-CoA + 7-Carboxy-4-methyl-5-oxoheptanoyl-CoA. 9-Carboxy-6-methyl-3,7-dioxononanoyl-CoA + CoA <=> 7-Carboxy-4-methyl-5-oxoheptanoyl-CoA + Acetyl-CoA (R13483, EC 2.3.1.16). Catalysed by acetyl-CoA acyltransferase: EOJ32_03580.
- 3,24-Dioxocholest-4-en-26-oyl-CoA => Propanoyl-CoA + 3-Oxochol-4-en-24-oyl-CoA. 3,24-Dioxocholest-4-en-26-oyl-CoA + CoA <=> 3-Oxochol-4-en-24-oyl-CoA + Propanoyl-CoA (R13467, EC 2.3.1.16). Catalysed by acetyl-CoA acyltransferase: EOJ32_03580.
- 3,22-Dioxochol-4-en-24-oyl-CoA => Acetyl-CoA + 3-Oxopregnene-20-carboxyl-CoA. 3,22-Dioxochol-4-en-24-oyl-CoA + CoA <=> 3-Oxopregnene-20-carboxyl-CoA + Acetyl-CoA (R13471, EC 2.3.1.16). Catalysed by acetyl-CoA acyltransferase: EOJ32_03580.
